MapMan bin: RNA processing > pre-mRNA splicing > spliceosome assembly and disassembly > assembly factor (GEMIN2)
Species: Zoysia japonica ssp. nagirizaki
Database: MapMan bin assignment (PLAZA 5.0)
Identifier: 16.2.7.2
Parent bin: RNA processing > pre-mRNA splicing > spliceosome assembly and disassembly

Genes assigned to this bin (3):
- Zjn_sc00082.1.g00650.1.sm.mk
- Zjn_sc00082.1.g00680.1.sm.mkhc
- Zjn_sc00024.1.g00760.1.am.mk
